Amino acid metabolism > biosynthesis > glutamate family > histidine > imidazoleglycerol-phosphate synthase
Zostera marina, MapMan bin assignment (PLAZA 5.0)

Identifier: 4.1.1.2.5
Parent bin: Amino acid metabolism > biosynthesis > glutamate family > histidine

Genes assigned to this bin (2):
- Zosma07g00330
- Zosma06g19430
